# Pisum sativum (part 2 of 2)

GT1
  PSAT_LOCUS6336 (fragment) [CAL5185955.1]
  PSAT_LOCUS28444 [CAL5209879.1]
  PSAT_LOCUS9051 [CAL5188898.1]
  PSAT_LOCUS12288 [CAL5192395.1]
  PSAT_LOCUS18227 [CAL5198796.1]
  PSAT_LOCUS20012 [CAL5200737.1]
  PSAT_LOCUS9720 [CAL5189619.1]
  PSAT_LOCUS10570 [CAL5190535.1]
  PSAT_LOCUS3827 [CAL5183255.1]
  PSAT_LOCUS19428 [CAL5200096.1]
  PSAT_LOCUS11110 [CAL5191126.1]
  PSAT_LOCUS13873 [CAL5194102.1]
  PSAT_LOCUS10559 [CAL5190523.1]
  PSAT_LOCUS5888 [CAL5185469.1]
  PSAT_LOCUS10564 [CAL5190529.1]
  PSAT_LOCUS20362 [CAL5201107.1]
  PSAT_LOCUS12164 [CAL5192265.1]
  PSAT_LOCUS9525 [CAL5189412.1]
  PSAT_LOCUS29497 [CAL5211038.1]
  PSAT_LOCUS14932 [CAL5195244.1]
  PSAT_LOCUS18752 [CAL5199359.1]
GT2
  PSAT_LOCUS30597 [CAL5212232.1]
  PSAT_LOCUS8628 [CAL5188447.1]
  PSAT_LOCUS31069 [CAL5212738.1]
  PSAT_LOCUS24073 [CAL5205125.1]
  PSAT_LOCUS26133 [CAL5207359.1]
  PSAT_LOCUS6519 [CAL5186156.1]
  PSAT_LOCUS32407 [CAL5214176.1]
  PSAT_LOCUS11553 [CAL5191613.1]
  PSAT_LOCUS15122 [CAL5195450.1]
  PSAT_LOCUS20421 [CAL5201170.1]
  PSAT_LOCUS26683 [CAL5207950.1]
  PSAT_LOCUS4161 [CAL5183617.1]
  PSAT_LOCUS21527 [CAL5202371.1]
  PSAT_LOCUS23789 [CAL5204821.1]
  PSAT_LOCUS19854 [CAL5200562.1]
  PSAT_LOCUS7575 [CAL5187311.1]
  PSAT_LOCUS25865 [CAL5207064.1]
  PSAT_LOCUS26999 [CAL5208292.1]
  PSAT_LOCUS31558 [CAL5213259.1]
  PSAT_LOCUS14244 [CAL5194501.1]
  PSAT_LOCUS4943 [CAL5184459.1]
  PSAT_LOCUS19855 [CAL5200563.1]
  PSAT_LOCUS8182 [CAL5187969.1]
  PSAT_LOCUS16591 [CAL5197022.1]
  PSAT_LOCUS26134 [CAL5207360.1]
  PSAT_LOCUS20917 [CAL5201714.1]
  PSAT_LOCUS27737 [CAL5209108.1]
  PSAT_LOCUS26682 [CAL5207949.1]
  PSAT_LOCUS13935 [CAL5194170.1]
  PSAT_LOCUS18824 [CAL5199434.1]
  PSAT_LOCUS23981 [CAL5205026.1]
  PSAT_LOCUS30106 [CAL5211693.1]
  PSAT_LOCUS30103 [CAL5211690.1]
  PSAT_LOCUS15906 [CAL5196291.1]
  PSAT_LOCUS19853 [CAL5200561.1]
  PSAT_LOCUS19484 [CAL5200154.1]
  PSAT_LOCUS13840 [CAL5194066.1]
  PSAT_LOCUS28931 [CAL5210405.1]
  PSAT_LOCUS31588 [CAL5213289.1]
  PSAT_LOCUS30104 [CAL5211691.1]
  PSAT_LOCUS32753 [CAL5214537.1]
  PSAT_LOCUS21525 [CAL5202369.1]
  PSAT_LOCUS4963 [CAL5184481.1]
  PSAT_LOCUS25006 [CAL5206132.1]
GT4
  PSAT_LOCUS12165 [CAL5192266.1]
  PSAT_LOCUS14234 [CAL5194491.1]
  PSAT_LOCUS12502 [CAL5192625.1]
  PSAT_LOCUS16758 [CAL5197206.1]
  PSAT_LOCUS21920 [CAL5202795.1]
  PSAT_LOCUS9227 (fragment) [CAL5189095.1]
  PSAT_LOCUS19568 [CAL5200248.1]
  PSAT_LOCUS19213 [CAL5199859.1]
  PSAT_LOCUS21246 [CAL5202066.1]
  PSAT_LOCUS16874 [CAL5197335.1]
  PSAT_LOCUS9228 (fragment) [CAL5189096.1]
  PSAT_LOCUS16773 (fragment) [CAL5197221.1]
  PSAT_LOCUS28715 (fragment) [CAL5210176.1]
  PSAT_LOCUS31673 [CAL5213384.1]
  PSAT_LOCUS18556 [CAL5199152.1]
  PSAT_LOCUS28297 [CAL5209720.1]
  PSAT_LOCUS14073 [CAL5194322.1]
  PSAT_LOCUS10014 [CAL5189932.1]
  PSAT_LOCUS18118 [CAL5198679.1]
  PSAT_LOCUS5456 (fragment) [CAL5185004.1]
  PSAT_LOCUS8543 [CAL5188356.1]
  PSAT_LOCUS27529 [CAL5208881.1]
  PSAT_LOCUS5329 [CAL5184869.1]
  PSAT_LOCUS29300 [CAL5210811.1]
  PSAT_LOCUS29168 [CAL5210660.1]
  PSAT_LOCUS27657 [CAL5209018.1]
  PSAT_LOCUS5125 [CAL5184654.1]
  PSAT_LOCUS24321 [CAL5205394.1]
  PSAT_LOCUS10589 [CAL5190554.1]
  PSAT_LOCUS15593 [CAL5195956.1]
GT5
  PSAT_LOCUS25665 [CAL5206844.1]
  PSAT_LOCUS16755 [CAL5197203.1]
  PSAT_LOCUS6277 [CAL5185886.1]
  PSAT_LOCUS15522 [CAL5195881.1]
  PSAT_LOCUS8681 [CAL5188502.1]
  PSAT_LOCUS23086 [CAL5204063.1]
  PSAT_LOCUS32042 [CAL5213778.1]
GT8
  PSAT_LOCUS20035 [CAL5200761.1]
  PSAT_LOCUS14333 [CAL5194597.1]
  PSAT_LOCUS25757 [CAL5206947.1]
  PSAT_LOCUS14446 [CAL5194720.1]
  PSAT_LOCUS12458 [CAL5192581.1]
  PSAT_LOCUS14445 [CAL5194719.1]
  PSAT_LOCUS27609 [CAL5208968.1]
  PSAT_LOCUS6331 [CAL5185950.1]
  PSAT_LOCUS23141 [CAL5204124.1]
  PSAT_LOCUS27121 [CAL5208430.1]
  PSAT_LOCUS4575 [CAL5184060.1]
  PSAT_LOCUS5289 [CAL5184825.1]
  PSAT_LOCUS13508 [CAL5193708.1]
  PSAT_LOCUS17940 [CAL5198484.1]
  PSAT_LOCUS11121 [CAL5191137.1]
  PSAT_LOCUS13402 [CAL5193596.1]
  PSAT_LOCUS15841 [CAL5196220.1]
  PSAT_LOCUS19012 [CAL5199637.1]
  PSAT_LOCUS10656 [CAL5190624.1]
  PSAT_LOCUS11856 [CAL5191934.1]
  PSAT_LOCUS27358 [CAL5208697.1]
  PSAT_LOCUS31240 [CAL5212916.1]
  PSAT_LOCUS8198 [CAL5187985.1]
  PSAT_LOCUS6472 [CAL5186107.1]
  PSAT_LOCUS24016 [CAL5205064.1]
  PSAT_LOCUS6201 [CAL5185802.1]
  PSAT_LOCUS24898 [CAL5206014.1]
  PSAT_LOCUS24258 [CAL5205329.1]
  PSAT_LOCUS6454 [CAL5186084.1]
  PSAT_LOCUS23353 [CAL5204346.1]
  PSAT_LOCUS25439 [CAL5206596.1]
  PSAT_LOCUS17154 [CAL5197630.1]
  PSAT_LOCUS24834 [CAL5205948.1]
  PSAT_LOCUS12415 [CAL5192535.1]
  PSAT_LOCUS14290 [CAL5194550.1]
  PSAT_LOCUS14245 [CAL5194502.1]
  PSAT_LOCUS17478 [CAL5197984.1]
  PSAT_LOCUS14448 [CAL5194722.1]
  PSAT_LOCUS9003 [CAL5188847.1]
  PSAT_LOCUS7879 [CAL5187645.1]
  PSAT_LOCUS7077 [CAL5186767.1]
  PSAT_LOCUS21278 [CAL5202101.1]
GT10
  PSAT_LOCUS31466 [CAL5213161.1]
  PSAT_LOCUS27917 [CAL5209303.1]
  PSAT_LOCUS6256 (fragment) [CAL5185863.1]
  PSAT_LOCUS12167 (fragment) [CAL5192268.1]
GT13
  PSAT_LOCUS24638 [CAL5205735.1]
GT14
  PSAT_LOCUS22129 (fragment) [CAL5203032.1]
  PSAT_LOCUS6017 [CAL5185601.1]
  PSAT_LOCUS30239 [CAL5211836.1]
  PSAT_LOCUS6226 [CAL5185830.1]
  PSAT_LOCUS20168 [CAL5200900.1]
  PSAT_LOCUS22127 (fragment) [CAL5203030.1]
  PSAT_LOCUS29489 [CAL5211029.1]
  PSAT_LOCUS25574 [CAL5206738.1]
  PSAT_LOCUS18063 [CAL5198618.1]
  PSAT_LOCUS28486 [CAL5209925.1]
  PSAT_LOCUS7742 (fragment) [CAL5187493.1]
  PSAT_LOCUS29003 [CAL5210484.1]
  PSAT_LOCUS7740 (fragment) [CAL5187491.1]
  PSAT_LOCUS13013 [CAL5193173.1]
  PSAT_LOCUS22128 (fragment) [CAL5203031.1]
GT16
  PSAT_LOCUS6402 [CAL5186028.1]
GT17
  PSAT_LOCUS32597 [CAL5214373.1]
  PSAT_LOCUS23339 [CAL5204330.1]
  PSAT_LOCUS18096 [CAL5198656.1]
  PSAT_LOCUS11570 [CAL5191630.1]
GT19
  PSAT_LOCUS15164 (fragment) [CAL5195496.1]
  PSAT_LOCUS15167 [CAL5195500.1]
  PSAT_LOCUS15166 (fragment) [CAL5195499.1]
  PSAT_LOCUS15165 (fragment) [CAL5195497.1]
GT20
  PSAT_LOCUS16420 [CAL5196836.1]
  PSAT_LOCUS16601 [CAL5197032.1]
  PSAT_LOCUS28553 [CAL5209995.1]
  PSAT_LOCUS7557 (fragment) [CAL5187290.1]
  PSAT_LOCUS33411 [CAL5215248.1]
  PSAT_LOCUS22421 [CAL5203344.1]
  PSAT_LOCUS25645 [CAL5206821.1]
  PSAT_LOCUS18776 [CAL5199383.1]
  PSAT_LOCUS31192 [CAL5212866.1]
  PSAT_LOCUS32473 [CAL5214245.1]
GT21
  PSAT_LOCUS33268 [CAL5215093.1]
  PSAT_LOCUS6752 [CAL5186415.1]
GT22
  PSAT_LOCUS14982 [CAL5195300.1]
  PSAT_LOCUS17905 [CAL5198442.1]
  PSAT_LOCUS18785 [CAL5199392.1]
  PSAT_LOCUS20249 [CAL5200988.1]
  PSAT_LOCUS17907 [CAL5198445.1]
GT24
  PSAT_LOCUS3688 [CAL5183108.1]
GT28
  PSAT_LOCUS14296 [CAL5194556.1]
  PSAT_LOCUS18133 [CAL5198697.1]
GT29
  PSAT_LOCUS12856 [CAL5193005.1]
  PSAT_LOCUS30634 [CAL5212271.1]
  PSAT_LOCUS32915 [CAL5214717.1]
GT30
  PSAT_LOCUS26128 [CAL5207354.1]
GT31
  PSAT_LOCUS22241 [CAL5203149.1]
  PSAT_LOCUS13331 (fragment) [CAL5193519.1]
  PSAT_LOCUS19806 [CAL5200508.1]
  PSAT_LOCUS19807 [CAL5200509.1]
  PSAT_LOCUS17795 [CAL5198324.1]
  PSAT_LOCUS12045 [CAL5192135.1]
  PSAT_LOCUS8921 [CAL5188760.1]
  PSAT_LOCUS30187 [CAL5211780.1]
  PSAT_LOCUS30449 [CAL5212064.1]
  PSAT_LOCUS33060 [CAL5214868.1]
  PSAT_LOCUS20226 [CAL5200965.1]
  PSAT_LOCUS18734 [CAL5199340.1]
  PSAT_LOCUS25192 [CAL5206331.1]
  PSAT_LOCUS19839 [CAL5200546.1]
  PSAT_LOCUS7725 [CAL5187476.1]
  PSAT_LOCUS16390 [CAL5196806.1]
  PSAT_LOCUS30138 [CAL5211727.1]
  PSAT_LOCUS23031 [CAL5204006.1]
  PSAT_LOCUS19549 [CAL5200227.1]
  PSAT_LOCUS18913 [CAL5199527.1]
  PSAT_LOCUS18465 [CAL5199051.1]
  PSAT_LOCUS30186 [CAL5211779.1]
  PSAT_LOCUS13005 (fragment) [CAL5193163.1]
  PSAT_LOCUS15677 [CAL5196045.1]
  PSAT_LOCUS16533 [CAL5196955.1]
  PSAT_LOCUS4237 [CAL5183700.1]
  PSAT_LOCUS7759 [CAL5187514.1]
  PSAT_LOCUS7651 [CAL5187396.1]
  PSAT_LOCUS22020 [CAL5202908.1]
  PSAT_LOCUS8976 [CAL5188819.1]
  PSAT_LOCUS29775 [CAL5211337.1]
GT32
  PSAT_LOCUS3987 [CAL5183421.1]
  PSAT_LOCUS12176 [CAL5192277.1]
GT33
  PSAT_LOCUS7441 [CAL5187167.1]
GT34
  PSAT_LOCUS17312 [CAL5197807.1]
  PSAT_LOCUS18309 [CAL5198886.1]
  PSAT_LOCUS17871 [CAL5198407.1]
  PSAT_LOCUS14203 [CAL5194459.1]
  PSAT_LOCUS21058 [CAL5201860.1]
  PSAT_LOCUS17313 [CAL5197808.1]
  PSAT_LOCUS8004 [CAL5187778.1]
GT35
  PSAT_LOCUS4038 [CAL5183483.1]
  PSAT_LOCUS31313 [CAL5213000.1]
  PSAT_LOCUS27072 (fragment) [CAL5208377.1]
  PSAT_LOCUS21611 [CAL5202459.1]
  PSAT_LOCUS6345 (fragment) [CAL5185965.1]
  PSAT_LOCUS6344 (fragment) [CAL5185964.1]
GT37
  PSAT_LOCUS29031 [CAL5210514.1]
  PSAT_LOCUS21064 [CAL5201867.1]
  PSAT_LOCUS31348 [CAL5213036.1]
  PSAT_LOCUS17863 [CAL5198397.1]
  PSAT_LOCUS19088 [CAL5199720.1]
GT41
  PSAT_LOCUS27054 [CAL5208355.1]
  PSAT_LOCUS26190 [CAL5207421.1]
GT43
  PSAT_LOCUS24228 [CAL5205294.1]
  PSAT_LOCUS13790 [CAL5194014.1]
  PSAT_LOCUS24144 [CAL5205205.1]
  PSAT_LOCUS8074 [CAL5187853.1]
  PSAT_LOCUS17248 [CAL5197735.1]
GT47
  PSAT_LOCUS32893 [CAL5214692.1]
  PSAT_LOCUS33288 [CAL5215113.1]
  PSAT_LOCUS6768 [CAL5186431.1]
  PSAT_LOCUS9368 [CAL5189245.1]
  PSAT_LOCUS7768 [CAL5187523.1]
  PSAT_LOCUS32279 [CAL5214035.1]
  PSAT_LOCUS19979 [CAL5200701.1]
  PSAT_LOCUS13032 [CAL5193195.1]
  PSAT_LOCUS31389 [CAL5213080.1]
  PSAT_LOCUS28192 (fragment) [CAL5209606.1]
  PSAT_LOCUS22562 [CAL5203492.1]
  PSAT_LOCUS24158 [CAL5205221.1]
  PSAT_LOCUS10122 [CAL5190048.1]
  PSAT_LOCUS26110 [CAL5207333.1]
  PSAT_LOCUS24156 [CAL5205219.1]
  PSAT_LOCUS9589 (fragment) [CAL5189480.1]
  PSAT_LOCUS24157 [CAL5205220.1]
  PSAT_LOCUS22745 [CAL5203690.1]
  PSAT_LOCUS22693 [CAL5203635.1]
  PSAT_LOCUS21100 [CAL5201905.1]
  PSAT_LOCUS18116 [CAL5198677.1]
  PSAT_LOCUS23418 [CAL5204420.1]
  PSAT_LOCUS12958 [CAL5193112.1]
  PSAT_LOCUS18301 [CAL5198878.1]
  PSAT_LOCUS27923 [CAL5209309.1]
  PSAT_LOCUS18114 [CAL5198675.1]
  PSAT_LOCUS13653 [CAL5193863.1]
  PSAT_LOCUS26463 [CAL5207709.1]
  PSAT_LOCUS17463 [CAL5197967.1]
  PSAT_LOCUS32894 [CAL5214693.1]
  PSAT_LOCUS30539 [CAL5212168.1]
  PSAT_LOCUS25404 [CAL5206558.1]
  PSAT_LOCUS26602 [CAL5207855.1]
  PSAT_LOCUS18115 [CAL5198676.1]
  PSAT_LOCUS25876 [CAL5207075.1]
  PSAT_LOCUS25443 [CAL5206600.1]
  PSAT_LOCUS31070 [CAL5212739.1]
  PSAT_LOCUS23950 [CAL5204995.1]
  PSAT_LOCUS6029 [CAL5185613.1]
  PSAT_LOCUS13917 [CAL5194151.1]
GT48
  PSAT_LOCUS21245 [CAL5202065.1]
  PSAT_LOCUS21940 [CAL5202819.1]
  PSAT_LOCUS7510 [CAL5187239.1]
  PSAT_LOCUS23337 [CAL5204328.1]
  PSAT_LOCUS28859 [CAL5210328.1]
  PSAT_LOCUS28862 [CAL5210331.1]
  PSAT_LOCUS26215 (fragment) [CAL5207446.1]
  PSAT_LOCUS31087 [CAL5212756.1]
  PSAT_LOCUS5263 [CAL5184799.1]
  PSAT_LOCUS19711 [CAL5200400.1]
  PSAT_LOCUS3999 [CAL5183434.1]
  PSAT_LOCUS10943 [CAL5190941.1]
GT50
  PSAT_LOCUS15993 [CAL5196389.1]
GT57
  PSAT_LOCUS32242 [CAL5213996.1]
  PSAT_LOCUS6167 [CAL5185764.1]
GT58
  PSAT_LOCUS14201 [CAL5194457.1]
GT59
  PSAT_LOCUS12001 [CAL5192088.1]
GT61
  PSAT_LOCUS13252 [CAL5193435.1]
  PSAT_LOCUS33416 [CAL5215253.1]
  PSAT_LOCUS8811 [CAL5188644.1]
  PSAT_LOCUS21444 [CAL5202277.1]
  PSAT_LOCUS8809 [CAL5188642.1]
  PSAT_LOCUS33469 [CAL5215306.1]
GT64
  PSAT_LOCUS10175 [CAL5190106.1]
  PSAT_LOCUS27709 [CAL5209074.1]
  PSAT_LOCUS25293 [CAL5206440.1]
GT66
  PSAT_LOCUS5360 [CAL5184900.1]
  PSAT_LOCUS7186 (fragment) [CAL5186881.1]
  PSAT_LOCUS28729 [CAL5210190.1]
GT75
  PSAT_LOCUS12644 [CAL5192770.1]
  PSAT_LOCUS5285 [CAL5184821.1]
  PSAT_LOCUS6430 [CAL5186059.1]
  PSAT_LOCUS11036 [CAL5191047.1]
  PSAT_LOCUS26441 [CAL5207684.1]
  PSAT_LOCUS5284 [CAL5184820.1]
  PSAT_LOCUS8729 [CAL5188552.1]
GT76
  PSAT_LOCUS31378 [CAL5213069.1]
GT77
  PSAT_LOCUS16887 [CAL5197348.1]
  PSAT_LOCUS32141 [CAL5213885.1]
  PSAT_LOCUS24816 [CAL5205928.1]
  PSAT_LOCUS30709 [CAL5212351.1]
  PSAT_LOCUS28686 [CAL5210143.1]
  PSAT_LOCUS16777 [CAL5197226.1]
  PSAT_LOCUS5344 [CAL5184884.1]
  PSAT_LOCUS26584 [CAL5207836.1]
  PSAT_LOCUS11535 [CAL5191591.1]
  PSAT_LOCUS8519 [CAL5188329.1]
GT95
  PSAT_LOCUS25186 [CAL5206325.1]
  PSAT_LOCUS10516 [CAL5190475.1]
  PSAT_LOCUS15969 [CAL5196364.1]
GT96
  PSAT_LOCUS21099 (fragment) [CAL5201904.1]
  PSAT_LOCUS23816 (fragment) [CAL5204853.1]
  PSAT_LOCUS24357 (fragment) [CAL5205435.1]
  PSAT_LOCUS17320 (fragment) [CAL5197816.1]
GT96+GT96
  PSAT_LOCUS6108 [CAL5185702.1]
  PSAT_LOCUS11620 [CAL5191681.1]
GT106
  PSAT_LOCUS20986 [CAL5201787.1]
  PSAT_LOCUS29120 [CAL5210608.1]
  PSAT_LOCUS22821 [CAL5203774.1]
  PSAT_LOCUS17469 [CAL5197973.1]
  PSAT_LOCUS31282 [CAL5212968.1]
  PSAT_LOCUS7563 (fragment) [CAL5187296.1]
  PSAT_LOCUS28994 [CAL5210475.1]
  PSAT_LOCUS8961 [CAL5188803.1]
  PSAT_LOCUS5296 [CAL5184833.1]
  PSAT_LOCUS9219 [CAL5189086.1]
  PSAT_LOCUS10896 [CAL5190891.1]
  PSAT_LOCUS11066 [CAL5191079.1]
  PSAT_LOCUS18937 [CAL5199555.1]
  PSAT_LOCUS4149 [CAL5183602.1]
  PSAT_LOCUS31398 [CAL5213091.1]
  PSAT_LOCUS18590 [CAL5199186.1]
  PSAT_LOCUS23345 [CAL5204337.1]
  PSAT_LOCUS23584 [CAL5204594.1]
  PSAT_LOCUS9546 [CAL5189433.1]
  PSAT_LOCUS7584 [CAL5187321.1]
  PSAT_LOCUS28171 [CAL5209584.1]
  PSAT_LOCUS6438 [CAL5186067.1]
  PSAT_LOCUS25513 [CAL5206675.1]
  PSAT_LOCUS23532 [CAL5204537.1]
  PSAT_LOCUS29507 [CAL5211049.1]
  PSAT_LOCUS10150 [CAL5190077.1]
  PSAT_LOCUS7892 [CAL5187658.1]
  PSAT_LOCUS17945 [CAL5198489.1]
  PSAT_LOCUS9423 [CAL5189306.1]
  PSAT_LOCUS23157 [CAL5204140.1]
  PSAT_LOCUS24440 [CAL5205523.1]
  PSAT_LOCUS5058 (fragment) [CAL5184582.1]
  PSAT_LOCUS29387 [CAL5210907.1]
GT116
  PSAT_LOCUS16481 [CAL5196900.1]
  PSAT_LOCUS20164 [CAL5200895.1]
  PSAT_LOCUS27897 [CAL5209282.1]
  PSAT_LOCUS4295 [CAL5183760.1]
  PSAT_LOCUS32372 [CAL5214134.1]
  PSAT_LOCUS24841 [CAL5205955.1]
  PSAT_LOCUS4005 [CAL5183440.1]
GTnc
  PSAT_LOCUS27700 [CAL5209065.1]
  PSAT_LOCUS11623 [CAL5191684.1]
  PSAT_LOCUS8990 [CAL5188833.1]
  PSAT_LOCUS15649 [CAL5196017.1]
  PSAT_LOCUS24452 [CAL5205536.1]
PL1
  PSAT_LOCUS8863 [CAL5188700.1]
  PSAT_LOCUS16508 [CAL5196928.1]
  PSAT_LOCUS8866 [CAL5188703.1]
  PSAT_LOCUS8864 [CAL5188701.1]
  PSAT_LOCUS6240 [CAL5185846.1]
  PSAT_LOCUS28812 [CAL5210275.1]
  PSAT_LOCUS16507 [CAL5196927.1]
  PSAT_LOCUS6124 [CAL5185719.1]
  PSAT_LOCUS17642 [CAL5198160.1]
  PSAT_LOCUS25585 [CAL5206752.1]
  PSAT_LOCUS18931 [CAL5199549.1]
  PSAT_LOCUS8861 [CAL5188698.1]
  PSAT_LOCUS25047 [CAL5206174.1]
  PSAT_LOCUS25951 [CAL5207158.1]
  PSAT_LOCUS8865 [CAL5188702.1]
  PSAT_LOCUS13859 [CAL5194086.1]
  PSAT_LOCUS8193 [CAL5187980.1]
  PSAT_LOCUS25045 [CAL5206171.1]
  PSAT_LOCUS17820 [CAL5198352.1]
  PSAT_LOCUS21930 [CAL5202806.1]
  PSAT_LOCUS11958 [CAL5192044.1]
  PSAT_LOCUS22807 [CAL5203758.1]
  PSAT_LOCUS21960 [CAL5202841.1]
  PSAT_LOCUS8196 [CAL5187983.1]
  PSAT_LOCUS26068 [CAL5207284.1]
  PSAT_LOCUS28639 [CAL5210095.1]
  PSAT_LOCUS4464 [CAL5183939.1]
  PSAT_LOCUS22806 [CAL5203757.1]
  PSAT_LOCUS25046 [CAL5206172.1]
PL4
  PSAT_LOCUS9627 [CAL5189521.1]
  PSAT_LOCUS24243 [CAL5205312.1]
  PSAT_LOCUS16730 [CAL5197174.1]
  PSAT_LOCUS24244 [CAL5205313.1]
  PSAT_LOCUS9373 [CAL5189250.1]
  PSAT_LOCUS24247 [CAL5205317.1]
CE8
  PSAT_LOCUS16030 [CAL5196429.1]
  PSAT_LOCUS32788 [CAL5214574.1]
  PSAT_LOCUS16031 [CAL5196430.1]
  PSAT_LOCUS23352 [CAL5204345.1]
  PSAT_LOCUS33358 [CAL5215190.1]
  PSAT_LOCUS18527 [CAL5199119.1]
  PSAT_LOCUS5110 [CAL5184639.1]
  PSAT_LOCUS33359 [CAL5215191.1]
  PSAT_LOCUS4762 [CAL5184268.1]
  PSAT_LOCUS14232 [CAL5194489.1]
  PSAT_LOCUS10761 [CAL5190744.1]
  PSAT_LOCUS16029 [CAL5196428.1]
  PSAT_LOCUS18529 [CAL5199121.1]
  PSAT_LOCUS19070 (fragment) [CAL5199702.1]
  PSAT_LOCUS14646 [CAL5194929.1]
  PSAT_LOCUS19073 (fragment) [CAL5199705.1]
  PSAT_LOCUS14506 [CAL5194783.1]
  PSAT_LOCUS20462 [CAL5201217.1]
  PSAT_LOCUS33364 [CAL5215196.1]
  PSAT_LOCUS13898 [CAL5194132.1]
  PSAT_LOCUS15890 [CAL5196275.1]
  PSAT_LOCUS27442 [CAL5208788.1]
  PSAT_LOCUS19137 [CAL5199774.1]
  PSAT_LOCUS15892 [CAL5196277.1]
  PSAT_LOCUS20387 [CAL5201134.1]
  PSAT_LOCUS6739 [CAL5186402.1]
  PSAT_LOCUS6300 [CAL5185913.1]
  PSAT_LOCUS5105 [CAL5184634.1]
  PSAT_LOCUS29552 [CAL5211100.1]
  PSAT_LOCUS19067 [CAL5199699.1]
  PSAT_LOCUS25326 [CAL5206474.1]
  PSAT_LOCUS14505 [CAL5194782.1]
  PSAT_LOCUS7884 [CAL5187650.1]
  PSAT_LOCUS33365 [CAL5215198.1]
  PSAT_LOCUS11785 [CAL5191860.1]
  PSAT_LOCUS15475 [CAL5195830.1]
  PSAT_LOCUS11787 [CAL5191862.1]
  PSAT_LOCUS21743 [CAL5202604.1]
  PSAT_LOCUS19069 (fragment) [CAL5199701.1]
  PSAT_LOCUS18559 [CAL5199155.1]
  PSAT_LOCUS15889 [CAL5196274.1]
  PSAT_LOCUS4850 (fragment) [CAL5184361.1]
  PSAT_LOCUS13330 [CAL5193518.1]
  PSAT_LOCUS14647 [CAL5194930.1]
  PSAT_LOCUS29553 [CAL5211101.1]
  PSAT_LOCUS19071 (fragment) [CAL5199703.1]
  PSAT_LOCUS27462 [CAL5208810.1]
  PSAT_LOCUS23075 [CAL5204052.1]
  PSAT_LOCUS14231 [CAL5194488.1]
  PSAT_LOCUS4849 [CAL5184360.1]
  PSAT_LOCUS11790 [CAL5191865.1]
  PSAT_LOCUS4852 [CAL5184363.1]
  PSAT_LOCUS4853 [CAL5184364.1]
  PSAT_LOCUS5791 [CAL5185366.1]
  PSAT_LOCUS18526 [CAL5199118.1]
  PSAT_LOCUS20461 [CAL5201216.1]
  PSAT_LOCUS18333 (fragment) [CAL5198911.1]
  PSAT_LOCUS27296 [CAL5208627.1]
  PSAT_LOCUS33361 [CAL5215193.1]
  PSAT_LOCUS18530 [CAL5199122.1]
  PSAT_LOCUS27294 [CAL5208625.1]
  PSAT_LOCUS27295 [CAL5208626.1]
  PSAT_LOCUS21069 [CAL5201873.1]
  PSAT_LOCUS30561 [CAL5212192.1]
  PSAT_LOCUS14648 [CAL5194931.1]
  PSAT_LOCUS18528 [CAL5199120.1]
  PSAT_LOCUS14582 [CAL5194863.1]
  PSAT_LOCUS18525 [CAL5199117.1]
  PSAT_LOCUS33257 [CAL5215082.1]
  PSAT_LOCUS11334 [CAL5191372.1]
  PSAT_LOCUS6057 [CAL5185643.1]
  PSAT_LOCUS15476 [CAL5195832.1]
  PSAT_LOCUS13895 [CAL5194128.1]
  PSAT_LOCUS10441 [CAL5190397.1]
  PSAT_LOCUS15893 [CAL5196278.1]
  PSAT_LOCUS11791 [CAL5191866.1]
  PSAT_LOCUS14233 [CAL5194490.1]
  PSAT_LOCUS27444 [CAL5208790.1]
  PSAT_LOCUS5108 [CAL5184637.1]
  PSAT_LOCUS30421 [CAL5212035.1]
  PSAT_LOCUS5111 [CAL5184640.1]
  PSAT_LOCUS11789 [CAL5191864.1]
  PSAT_LOCUS11154 (fragment) [CAL5191175.1]
  PSAT_LOCUS27293 [CAL5208624.1]
  PSAT_LOCUS15891 [CAL5196276.1]
  PSAT_LOCUS10719 [CAL5190696.1]
CE11
  PSAT_LOCUS25557 [CAL5206721.1]
CE13
  PSAT_LOCUS16879 [CAL5197340.1]
  PSAT_LOCUS18509 [CAL5199099.1]
  PSAT_LOCUS14617 [CAL5194900.1]
  PSAT_LOCUS14595 [CAL5194877.1]
  PSAT_LOCUS27418 [CAL5208763.1]
  PSAT_LOCUS28128 [CAL5209537.1]
  PSAT_LOCUS12003 [CAL5192091.1]
  PSAT_LOCUS8538 [CAL5188351.1]
  PSAT_LOCUS8826 [CAL5188659.1]
  PSAT_LOCUS17588 (fragment) [CAL5198101.1]
  PSAT_LOCUS16498 (fragment) [CAL5196918.1]
  PSAT_LOCUS16880 [CAL5197341.1]
  PSAT_LOCUS27392 [CAL5208733.1]
CEnc
  PSAT_LOCUS21015 [CAL5201816.1]
AA1
  PSAT_LOCUS29354 [CAL5210870.1]
  PSAT_LOCUS12082 [CAL5192175.1]
  PSAT_LOCUS8264 [CAL5188054.1]
  PSAT_LOCUS8265 [CAL5188055.1]
  PSAT_LOCUS9812 [CAL5189716.1]
  PSAT_LOCUS10252 [CAL5190188.1]
  PSAT_LOCUS29298 [CAL5210809.1]
  PSAT_LOCUS9711 [CAL5189610.1]
  PSAT_LOCUS15568 [CAL5195930.1]
  PSAT_LOCUS11942 [CAL5192028.1]
  PSAT_LOCUS11941 [CAL5192027.1]
  PSAT_LOCUS12024 [CAL5192113.1]
  PSAT_LOCUS22110 [CAL5203008.1]
  PSAT_LOCUS10156 [CAL5190083.1]
  PSAT_LOCUS21625 [CAL5202474.1]
  PSAT_LOCUS12026 [CAL5192115.1]
  PSAT_LOCUS3752 [CAL5183174.1]
  PSAT_LOCUS11940 [CAL5192026.1]
AA2
  PSAT_LOCUS31003 [CAL5212666.1]
  PSAT_LOCUS22923 [CAL5203880.1]
  PSAT_LOCUS8366 [CAL5188165.1]
  PSAT_LOCUS23964 [CAL5205009.1]
  PSAT_LOCUS29763 [CAL5211325.1]
AA3
  PSAT_LOCUS28940 [CAL5210414.1]
  PSAT_LOCUS19343 [CAL5200004.1]
  PSAT_LOCUS8933 (fragment) [CAL5188773.1]
  PSAT_LOCUS15286 [CAL5195627.1]
  PSAT_LOCUS28159 [CAL5209570.1]
AA5
  PSAT_LOCUS29403 [CAL5210923.1]
  PSAT_LOCUS33298 [CAL5215125.1]
  PSAT_LOCUS6781 [CAL5186445.1]
  PSAT_LOCUS27143 [CAL5208454.1]
  PSAT_LOCUS8855 [CAL5188690.1]
  PSAT_LOCUS22342 [CAL5203258.1]
AA6
  PSAT_LOCUS16890 [CAL5197351.1]
  PSAT_LOCUS20060 [CAL5200786.1]
  PSAT_LOCUS9718 [CAL5189617.1]
  PSAT_LOCUS30708 [CAL5212350.1]
  PSAT_LOCUS3903 [CAL5183334.1]
  PSAT_LOCUS8209 [CAL5187997.1]
  PSAT_LOCUS31766 [CAL5213479.1]
AAnc
  PSAT_LOCUS8522 [CAL5188332.1]
  PSAT_LOCUS24429 [CAL5205512.1]
  PSAT_LOCUS22646 [CAL5203585.1]
  PSAT_LOCUS30125 [CAL5211713.1]
  PSAT_LOCUS32679 [CAL5214461.1]
  PSAT_LOCUS20388 [CAL5201135.1]
  PSAT_LOCUS31332 [CAL5213019.1]
  PSAT_LOCUS12783 [CAL5192922.1]
  PSAT_LOCUS11871 [CAL5191952.1]
  PSAT_LOCUS24661 [CAL5205762.1]
  PSAT_LOCUS27675 [CAL5209038.1]
  PSAT_LOCUS31220 [CAL5212895.1]
  PSAT_LOCUS26930 [CAL5208213.1]
  PSAT_LOCUS17186 [CAL5197664.1]
  PSAT_LOCUS18922 [CAL5199537.1]
  PSAT_LOCUS31331 [CAL5213018.1]
  PSAT_LOCUS23504 (fragment) [CAL5204509.1]
  PSAT_LOCUS22451 [CAL5203374.1]
  PSAT_LOCUS13573 [CAL5193781.1]
  PSAT_LOCUS17185 [CAL5197663.1]
  PSAT_LOCUS8149 [CAL5187932.1]
  PSAT_LOCUS17521 [CAL5198030.1]
  PSAT_LOCUS19847 [CAL5200554.1]
  PSAT_LOCUS30825 [CAL5212476.1]
CBM18
  PSAT_LOCUS14348 [CAL5194613.1]
CBM18+GH19
  PSAT_LOCUS19384 [CAL5200048.1]
  PSAT_LOCUS24633 [CAL5205729.1]
  PSAT_LOCUS16957 [CAL5197422.1]
CBM20
  PSAT_LOCUS29314 [CAL5210825.1]
  PSAT_LOCUS28919 [CAL5210393.1]
CBM20+CBM20+GH77
  PSAT_LOCUS13095 [CAL5193262.1]
CBM43
  PSAT_LOCUS31154 [CAL5212825.1]
  PSAT_LOCUS27363 [CAL5208702.1]
  PSAT_LOCUS25633 [CAL5206806.1]
  PSAT_LOCUS18980 [CAL5199603.1]
  PSAT_LOCUS22577 [CAL5203508.1]
  PSAT_LOCUS21248 [CAL5202069.1]
  PSAT_LOCUS31322 [CAL5213009.1]
  PSAT_LOCUS28895 [CAL5210368.1]
  PSAT_LOCUS32564 [CAL5214339.1]
  PSAT_LOCUS17912 [CAL5198452.1]
  PSAT_LOCUS10603 [CAL5190568.1]
  PSAT_LOCUS32341 [CAL5214100.1]
  PSAT_LOCUS14577 [CAL5194858.1]
  PSAT_LOCUS7215 [CAL5186911.1]
  PSAT_LOCUS8778 [CAL5188608.1]
  PSAT_LOCUS7531 [CAL5187263.1]
  PSAT_LOCUS32336 [CAL5214095.1]
CBM45+CBM45
  PSAT_LOCUS9618 [CAL5189512.1]
  PSAT_LOCUS16801 [CAL5197251.1]
CBM45+CBM45+GH13
  PSAT_LOCUS16509 [CAL5196931.1]
CBM48
  PSAT_LOCUS27262 [CAL5208588.1]
  PSAT_LOCUS26059 [CAL5207275.1]
  PSAT_LOCUS18989 [CAL5199613.1]
  PSAT_LOCUS8850 [CAL5188684.1]
  PSAT_LOCUS11658 [CAL5191722.1]
  PSAT_LOCUS14463 [CAL5194738.1]
  PSAT_LOCUS4901 [CAL5184414.1]
  PSAT_LOCUS10440 [CAL5190396.1]
  PSAT_LOCUS18277 [CAL5198852.1]
  PSAT_LOCUS10877 [CAL5190870.1]
  PSAT_LOCUS27701 [CAL5209066.1]
  PSAT_LOCUS22279 [CAL5203190.1]
  PSAT_LOCUS4544 [CAL5184026.1]
CBM48+GH13
  PSAT_LOCUS13962 [CAL5194198.1]
  PSAT_LOCUS13429 [CAL5193625.1]
  PSAT_LOCUS27671 [CAL5209034.1]
  PSAT_LOCUS23538 [CAL5204543.1]
  PSAT_LOCUS33206 [CAL5215030.1]
  PSAT_LOCUS24446 [CAL5205530.1]
CBM50
  PSAT_LOCUS17156 [CAL5197632.1]
  PSAT_LOCUS24835 [CAL5205949.1]
  PSAT_LOCUS15213 [CAL5195548.1]
  PSAT_LOCUS10362 [CAL5190313.1]
CBM50+CBM50
  PSAT_LOCUS32139 [CAL5213883.1]
CBM53+CBM53+CBM53+GT5
  PSAT_LOCUS4438 [CAL5183911.1]
CBM95+GT92
  PSAT_LOCUS4919 [CAL5184435.1]
  PSAT_LOCUS16838 (fragment) [CAL5197294.1]
CBMnc
  PSAT_LOCUS9669 [CAL5189564.1]
  PSAT_LOCUS16426 [CAL5196842.1]
  PSAT_LOCUS20323 [CAL5201065.1]
  PSAT_LOCUS15887 [CAL5196271.1]
  PSAT_LOCUS32461 [CAL5214233.1]
  PSAT_LOCUS10273 [CAL5190212.1]
  PSAT_LOCUS20325 [CAL5201067.1]
  PSAT_LOCUS27133 [CAL5208442.1]
  PSAT_LOCUS20327 [CAL5201069.1]
  PSAT_LOCUS14342 [CAL5194607.1]
  PSAT_LOCUS20326 [CAL5201068.1]
  PSAT_LOCUS12381 [CAL5192495.1]
  PSAT_LOCUS14362 [CAL5194628.1]
  PSAT_LOCUS8709 [CAL5188532.1]
  PSAT_LOCUS16388 [CAL5196804.1]
  PSAT_LOCUS20319 [CAL5201060.1]
  PSAT_LOCUS10626 [CAL5190592.1]
  PSAT_LOCUS20324 [CAL5201066.1]
  PSAT_LOCUS9255 [CAL5189125.1]
  PSAT_LOCUS20322 [CAL5201064.1]
CBMnc+CBMnc
  PSAT_LOCUS27769 [CAL5209145.1]
  PSAT_LOCUS4029 [CAL5183470.1]
  PSAT_LOCUS19539 [CAL5200215.1]
CBMnc+CBMnc+CBMnc+GH10
  PSAT_LOCUS25018 [CAL5206144.1]
CBMnc+CBMnc+GH10
  PSAT_LOCUS23796 [CAL5204831.1]
CBMnc+GH10
  PSAT_LOCUS28394 [CAL5209823.1]
  PSAT_LOCUS28396 [CAL5209826.1]
  PSAT_LOCUS28395 [CAL5209824.1]